Gut microbiome atlas model msp_0489: Peptidoglycan biosynthesis
Organism: unclassified Blautia (metagenomic species pangenome msp_0489)
9 reactions.
The model file names no subsystems; reactions are grouped by the subsystem or pathway that their identifiers have in BiGG, VMH, KEGG or MetaCyc, so a group may be only a fragment of its pathway.

1. UDP-N-acetylmuramoyl-L-alanyl-D-glutamyl-L-lysine:alanyl-D-alanine (rxn03140), EC 6.3.2.10
   ATP + Ala-Ala + UDP-N-acetylmuramoyl-L-alanyl-D-glutamyl-L-lysine => ADP + Phosphate + H+ + UDP-N-acetylmuramoyl-L-alanyl-D-glutamyl-L-lysyl-D-alanyl-D-alanine  (cytosol)

2. UDP-N-acetylmuramoyl-L-alanyl-D-glutamyl-L-lysine:alanyl-D-alanine (rxn03141), EC 6.3.2.10
   ATP + Ala-Ala + UDP-N-acetylmuramoyl-L-alanyl-gamma-D-glutamyl-L-lysine => ADP + Phosphate + H+ + UDPMurAc(oyl-L-Ala-D-gamma-Glu-L-Lys-D-Ala-D-Ala)  (cytosol)

3. UDPMurAc(oyl-L-Ala-D-gamma-Glu-L-Lys-D-Ala-D-Ala):undecaprenyl- (rxn03903), EC 2.7.8.13
   Undecaprenylphosphate + UDPMurAc(oyl-L-Ala-D-gamma-Glu-L-Lys-D-Ala-D-Ala) <=> UMP + MurAc(oyl-L-Ala-D-gamma-Glu-L-Lys-D-Ala-D-Ala)-diphospho- undecaprenol  (cytosol)

4. UDPMurAc(oyl-L-Ala-D-gamma-Glu-L-Lys-D-Ala-D-Ala):undecaprenyl- (rxn03904), EC 2.7.8.13
   Undecaprenylphosphate + UDP-N-acetylmuramoyl-L-alanyl-D-glutamyl-6-carboxy-L-lysyl-D-alanyl- D-alanine <=> UMP + Undecaprenyl-diphospho-N-acetylmuramoyl-L-alanyl-D-glutamyl-meso-2-6-diaminopimeloyl-D-alanyl-D-alanine  (cytosol)

5. UDP-N-acetylglucosamine-N-acetylmuramyl-(pentapeptide)pyrophosphoryl-undecaprenol N-acetylglucosamine transferase (rxn03408), EC 2.4.1.227
   UDP-N-acetylglucosamine + Undecaprenyl-diphospho-N-acetylmuramoyl-L-alanyl-D-glutamyl-meso-2-6-diaminopimeloyl-D-alanyl-D-alanine <=> UDP + Undecaprenyl-diphospho-N-acetylmuramoyl--N-acetylglucosamine-L-ala-D-glu-meso-2-6-diaminopimeloyl-D-ala-D-ala  (cytosol)

6. UDP-N-acetylglucosamine-N-acetylmuramyl-(pentapeptide)pyrophosphoryl-undecaprenol N-acetylglucosamine transferase (rxn03933), EC 2.4.1.227
   UDP-N-acetylglucosamine + MurAc(oyl-L-Ala-D-gamma-Glu-L-Lys-D-Ala-D-Ala)-diphospho- undecaprenol <=> UDP + Undecaprenyl-diphospho-N-acetylmuramoyl-(N-acetylglucosamine)-L-alanyl-gamma-D-glutamyl-L-lysyl-D-alanyl-D-alanine  (cytosol)

7. Undecaprenyl-diphospho-N-acetylmuramoyl-(N-acetylglucosamine)- (rxn03407), EC 6.3.1.2
   ATP + NH3 + Undecaprenyl-diphospho-N-acetylmuramoyl-(N-acetylglucosamine)-L-alanyl-gamma-D-glutamyl-L-lysyl-D-alanyl-D-alanine => ADP + Phosphate + H+ + Undecaprenyl-diphospho-N-acetylmuramoyl-(N-acetylglucosamine)-L-alanyl-D-isoglutaminyl-L-lysyl-D-alanyl-D-alanine  (cytosol)

8. ATP:undecaprenol phosphotransferase (rxn03900), EC 2.7.1.66
   ATP + Undecaprenol => ADP + Undecaprenylphosphate  (cytosol)

9. Undecaprenyl-diphosphate phosphohydrolase (rxn03901), EC 3.6.1.27
   H2O + Bactoprenyl diphosphate => Phosphate + H+ + Undecaprenylphosphate  (cytosol)